Organism: Homo sapiens

Predicted complexes listed under this subunit:
[this subunit], RTL10 [hu.MAP2]
[this subunit], RTL10, USP32 [hu.MAP2]
[this subunit], P2RX1, RTL10 [hu.MAP2]

Subunit: FDFT1